Heme O biosynthesis in Pelagibacterium lacus

Class: Porphyrin-containing compound metabolism. Proteins placed by automatic annotation (unreviewed entries).

Sub-pathway: heme O from protoheme
Step 1 of 1: heme o synthase (EC 2.5.1.141). Genes: ctaB (DVH29_01380, A0A369W7Q2)
  heme b + (2E,6E)-farnesyl diphosphate + H2O = Fe(II)-heme o + diphosphate [RHEA:28070]
